Vesicle trafficking > post-Golgi trafficking > clathrin coated vesicle (CCV) machinery > AP-5 cargo adaptor complex > large subunit zeta (AP5Z)
Arabidopsis thaliana, MapMan bin assignment (PLAZA 5.0)

Identifier: 22.3.1.6.1
Parent bin: Vesicle trafficking > post-Golgi trafficking > clathrin coated vesicle (CCV) machinery > AP-5 cargo adaptor complex

Genes assigned to this bin (1):
- AT3G15160 (AP-5 complex subunit zeta-1)
